A KEGG organism pathway
Organism: Cotesia typhae (Eukaryotes > Animals > Insects > Hymenoptera)
Projected from a reference pathway through KEGG orthologs, so not all of it need apply to this organism.
Only part of this genome's gene assignments is listed here.

[Reactions]
- Phenylpyruvate <=> L-Phenylalanine. L-Phenylalanine + 2-Oxoglutarate <=> Phenylpyruvate + L-Glutamate (R00694, EC 2.6.1.1, 2.6.1.5). Catalysed by tyrosine aminotransferase: Tat (141528245); aspartate aminotransferase, cytoplasmic: Got1 (141524297); aspartate aminotransferase, mitochondrial: Got2 (141536639).
- 3-(4-Hydroxyphenyl)pyruvate <=> L-Tyrosine. L-Tyrosine + 2-Oxoglutarate <=> 3-(4-Hydroxyphenyl)pyruvate + L-Glutamate (R00734, EC 2.6.1.1, 2.6.1.5). Catalysed by tyrosine aminotransferase: Tat; aspartate aminotransferase, cytoplasmic: Got1; aspartate aminotransferase, mitochondrial: Got2.
- L-Phenylalanine => L-Tyrosine. Tetrahydrobiopterin + L-Phenylalanine + Oxygen <=> Dihydrobiopterin + L-Tyrosine + H2O (R01795, EC 1.14.16.1). Catalysed by phenylalanine-4-hydroxylase: Hn (141535814).

The pathway described above: Phenylalanine, tyrosine and tryptophan biosynthesis - Cotesia typhae
KEGG pathway ctyp00400
Class: Metabolism > Amino acid metabolism
